RNA processing > RNA modification > RNA 5'-end processing > RNA-dependent RNase P complex > component RPP21
Chenopodium quinoa, MapMan bin assignment (MapMan store resource 546)

Identifier: 16.2.1.2.7
Parent bin: RNA processing > RNA modification > RNA 5'-end processing > RNA-dependent RNase P complex

Genes assigned to this bin (2):
- aur62007249-ra
- aur62018749-ra
